7,8-dihydroneopterin triphosphate biosynthesis in Gavia stellata

Class: Cofactor biosynthesis. Proteins placed by automatic annotation (unreviewed entries).

Sub-pathway: 7,8-dihydroneopterin triphosphate from GTP
Step 1 of 1: GTP cyclohydrolase I (EC 3.5.4.16). Genes: N328_11460 (A0A093EZ47)
  GTP + H2O = 7,8-dihydroneopterin 3'-triphosphate + formate + H(+) [RHEA:17473]
